Protein translocation > mitochondrion > inner mitochondrion membrane TIM translocation system > component Pam16
Physcomitrium patens, MapMan bin assignment (PLAZA 5.0)

Identifier: 23.2.3.1
Parent bin: Protein translocation > mitochondrion > inner mitochondrion membrane TIM translocation system

Genes assigned to this bin (3):
- LOC112273957 (mitochondrial import inner membrane translocase subunit PAM16 like 2)
- LOC112289329 (mitochondrial import inner membrane translocase subunit PAM16 like 2)
- LOC112294953 (mitochondrial import inner membrane translocase subunit PAM16 like 2)
